Peptidoglycan biosynthesis in Actibacterium mucosum KCTC 23349

Class: Cell wall biogenesis. Proteins placed by automatic annotation (unreviewed entries).

Member: D-alanine--D-alanine ligase (EC 6.3.2.4). Genes: ddl (ACMU_13755, A0A037ZJL5)
  2 D-alanine + ATP = D-alanyl-D-alanine + ADP + phosphate + H(+) [RHEA:11224]
Member: UDP-N-acetylmuramate dehydrogenase (EC 1.3.1.98). Genes: murB (ACMU_13760, A0A037ZHZ6)
  UDP-N-acetyl-alpha-D-muramate + NADP(+) = UDP-N-acetyl-3-O-(1-carboxyvinyl)-alpha-D-glucosamine + NADPH + H(+) [RHEA:12248]
Member: glutamate racemase (EC 5.1.1.3). Genes: murI (ACMU_17510, A0A037ZG53)
  L-glutamate = D-glutamate [RHEA:12813]
Member: UDP-N-acetylmuramoyl-L-alanine--D-glutamate ligase (EC 6.3.2.9). Genes: murD (ACMU_13800, A0A037ZLN9)
  UDP-N-acetyl-alpha-D-muramoyl-L-alanine + D-glutamate + ATP = UDP-N-acetyl-alpha-D-muramoyl-L-alanyl-D-glutamate + ADP + phosphate + H(+) [RHEA:16429]
Member: UDP-N-acetylglucosamine 1-carboxyvinyltransferase (EC 2.5.1.7). Genes: murA (ACMU_08420, A0A037ZJR4)
  phosphoenolpyruvate + UDP-N-acetyl-alpha-D-glucosamine = UDP-N-acetyl-3-O-(1-carboxyvinyl)-alpha-D-glucosamine + phosphate [RHEA:18681]
Member: UDP-N-acetylmuramate--L-alanine ligase (EC 6.3.2.8). Genes: murC (ACMU_13785, A0A037ZI01)
  UDP-N-acetyl-alpha-D-muramate + L-alanine + ATP = UDP-N-acetyl-alpha-D-muramoyl-L-alanine + ADP + phosphate + H(+) [RHEA:23372]
Member: UDP-N-acetylmuramoyl-L-alanyl-D-glutamate--2,6-diaminopimelate ligase (EC 6.3.2.13). Genes: murE (ACMU_19085, A0A037ZFE9)
  UDP-N-acetyl-alpha-D-muramoyl-L-alanyl-D-glutamate + meso-2,6-diaminopimelate + ATP = UDP-N-acetyl-alpha-D-muramoyl-L-alanyl-gamma-D-glutamyl-meso-2,6-diaminopimelate + ADP + phosphate + H(+) [RHEA:23676]
Member: peptidoglycan glycosyltransferase (EC 2.4.99.28). Genes: ACMU_17295 (A0A037ZDC5), ACMU_02505 (A0A037ZMW5), mrdB (ACMU_05375, A0A037ZNG8), mtgA (ACMU_01275, A0A037ZNN1), ACMU_00305 (A0A037ZQ62)
  [GlcNAc-(1->4)-Mur2Ac(oyl-L-Ala-gamma-D-Glu-L-Lys-D-Ala-D-Ala)](n)-di-trans,octa-cis-undecaprenyl diphosphate + beta-D-GlcNAc-(1->4)-Mur2Ac(oyl-L-Ala-gamma-D-Glu-L-Lys-D-Ala-D-Ala)-di-trans,octa-cis-undecaprenyl diphosphate = [GlcNAc-(1->4)-Mur2Ac(oyl-L-Ala-gamma-D-Glu-L-Lys-D-Ala-D-Ala)](n+1)-di-trans,octa-cis-undecaprenyl diphosphate + di-trans,octa-cis-undecaprenyl diphosphate + H(+) [RHEA:23708]
Member: UDP-N-acetylmuramoyl-tripeptide--D-alanyl-D-alanine ligase (EC 6.3.2.10). Genes: murF (ACMU_19090, A0A037ZCV7)
  D-alanyl-D-alanine + UDP-N-acetyl-alpha-D-muramoyl-L-alanyl-gamma-D-glutamyl-meso-2,6-diaminopimelate + ATP = UDP-N-acetyl-alpha-D-muramoyl-L-alanyl-gamma-D-glutamyl-meso-2,6-diaminopimeloyl-D-alanyl-D-alanine + ADP + phosphate + H(+) [RHEA:28374]
Member: phospho-N-acetylmuramoyl-pentapeptide-transferase (EC 2.7.8.13). Genes: mraY (ACMU_19095, A0A037ZHQ8)
  UDP-N-acetyl-alpha-D-muramoyl-L-alanyl-gamma-D-glutamyl-meso-2,6-diaminopimeloyl-D-alanyl-D-alanine + di-trans,octa-cis-undecaprenyl phosphate = di-trans,octa-cis-undecaprenyl diphospho-N-acetyl-alpha-D-muramoyl-L-alanyl-D-glutamyl-meso-2,6-diaminopimeloyl-D-alanyl-D-alanine + UMP [RHEA:28386]
Member: undecaprenyldiphospho-muramoylpentapeptide beta-N-acetylglucosaminyltransferase (EC 2.4.1.227). Genes: murG (ACMU_13790, A0A037ZJE6)
  di-trans,octa-cis-undecaprenyl diphospho-N-acetyl-alpha-D-muramoyl-L-alanyl-D-glutamyl-meso-2,6-diaminopimeloyl-D-alanyl-D-alanine + UDP-N-acetyl-alpha-D-glucosamine = di-trans,octa-cis-undecaprenyl diphospho-[N-acetyl-alpha-D-glucosaminyl-(1->4)]-N-acetyl-alpha-D-muramoyl-L-alanyl-D-glutamyl-meso-2,6-diaminopimeloyl-D-alanyl-D-alanine + UDP + H(+) [RHEA:31227]
Other members. Genes: ACMU_17415 (A0A037ZED6), ACMU_17640 (A0A037ZG76), ACMU_09080 (A0A037ZHM7), murJ (ACMU_15005, A0A037ZHP3), ACMU_08125 (A0A037ZLF3), ACMU_01905 (A0A037ZNP2), ACMU_01915 (A0A037ZQZ2), ACMU_02890 (A0A037ZRJ9)
